EMBL GEMs Chelatococcus sambhunathii DSM 18167: Tyrosine metabolism
Organism: Chelatococcus sambhunathii DSM 18167
6 reactions and 5 genes.
The model file names no subsystems; reactions are grouped by the subsystem or pathway that their identifiers have in BiGG, VMH, KEGG or MetaCyc, so a group may be only a fragment of its pathway.

1. 4 Hydroxyphenylpyruvateoxygen oxidoreductase, EC 1.13.11.27
   3-(4-Hydroxyphenyl)pyruvate + O2 => CO2 + Homogentisate  (cytosol)
   Genes: WP_055457801.1

2. Homogentisateoxygen 1 2 oxidoreductase  decyclizing, EC 1.13.11.5
   O2 + Homogentisate => H+ + 4 Maleylacetoacetate  (cytosol)
   Genes: WP_055458903.1

3. Maleylacetoacetate isomerase, EC 5.2.1.2
   4 Maleylacetoacetate => 4 Fumarylacetoacetate  (cytosol)
   Genes: WP_055458162.1

4. Fumarylacetoacetase, EC 3.7.1.2
   H2O + 4 Fumarylacetoacetate => Acetoacetate + Fumarate + H+  (cytosol)
   Genes: WP_055458161.1

5. 5 carboxymethyl 2 hydroxymuconate delta isomerase, EC 5.3.3.10
   5-Carboxymethyl-2-hydroxymuconate => 5-Carboxy-2-oxohept-3-enedioate  (cytosol)

6. 2-hydroxyhepta-2,4-diene-1,7-dioate isomerase
   2-Hydroxyhepta-2-4-dienedioate <=> 2-Oxohept-3-ene-1,7-dioate  (cytosol)
   Genes: WP_055457988.1